Organism: Rubripirellula tenax. Proteins placed by automatic annotation (unreviewed entries).

Member: UDP-glucose 4-epimerase (EC 5.1.3.2). Genes: galE (Poly51_19240, A0A5C6FCF8)
  UDP-alpha-D-glucose = UDP-alpha-D-galactose [RHEA:22168]

Pathway: galactose metabolism (carbohydrate metabolism) in Rubripirellula tenax.
